Organism: Homo sapiens
Evidence: text mining, prediction, high-throughput screens or automatic expansion of pathway diagrams; not curated as such by hand

Text-mined or predicted regulation:
- Transcription factors without a cited paper, each regulates transcription of [this gene product]: CTCF, EP300 [ENCODE]

Target: hsa-miR-1245a
Identifier: MIMAT0005897